Protoporphyrin-IX biosynthesis in Anoxybacillus thermarum

Class: Porphyrin-containing compound metabolism. Proteins placed by automatic annotation (unreviewed entries).

Sub-pathway: 5-aminolevulinate from L-glutamyl-tRNA(Glu)
Step 1 of 2: glutamyl-tRNA reductase (EC 1.2.1.70). Genes: hemA (LH47_02138, A0A0D0RWQ8)
  (S)-4-amino-5-oxopentanoate + tRNA(Glu) + NADP(+) = L-glutamyl-tRNA(Glu) + NADPH + H(+) [RHEA:12344]
Step 2 of 2: glutamate-1-semialdehyde 2,1-aminomutase (EC 5.4.3.8). Genes: hemL (LH47_02133, A0A0D0RWQ0), hemL (LH47_01458, A0A0D0RYQ1)
  (S)-4-amino-5-oxopentanoate = 5-aminolevulinate [RHEA:14265]

Sub-pathway: coproporphyrinogen-III from 5-aminolevulinate
Step 1 of 4: porphobilinogen synthase (EC 4.2.1.24). Genes: LH47_02134 (A0A0D0RYN5)
  2 5-aminolevulinate = porphobilinogen + 2 H2O + H(+) [RHEA:24064]
Step 3 of 4: uroporphyrinogen-III synthase (EC 4.2.1.75). Genes: LH47_02135 (A0A0D0RPX7)
  hydroxymethylbilane = uroporphyrinogen III + H2O [RHEA:18965]
Step 4 of 4: uroporphyrinogen decarboxylase (EC 4.1.1.37). Genes: hemE (LH47_00178, A0A0D0RVU9)
  uroporphyrinogen III + 4 H(+) = coproporphyrinogen III + 4 CO2 [RHEA:19865]
